# Amino acid metabolism > biosynthesis > shikimate family > shikimate pathway

Organism: Populus trichocarpa
Source: MapMan bin assignment (PLAZA 5.0)

Amino acid metabolism > biosynthesis > shikimate family > shikimate pathway > 3-deoxy-D-arabino-heptulosonate 7-phosphate (DAHP) synthase (5):
LOC18094547, LOC7455197, LOC7461786, LOC7468890, Potri.007G095700

Amino acid metabolism > biosynthesis > shikimate family > shikimate pathway > 3-dehydroquinate synthase (1):
- LOC18099163 (3-dehydroquinate synthase, chloroplastic)

Amino acid metabolism > biosynthesis > shikimate family > shikimate pathway > 3-dehydroquinate dehydratase and shikimate dehydrogenase (6):
- LOC112323234 (bifunctional 3-dehydroquinate dehydratase/shikimate dehydrogenase, chloroplastic)
- LOC18098873 (bifunctional 3-dehydroquinate dehydratase/shikimate dehydrogenase, chloroplastic)
- LOC7473892 (bifunctional 3-dehydroquinate dehydratase/shikimate dehydrogenase, chloroplastic)
- LOC7473893 (bifunctional 3-dehydroquinate dehydratase/shikimate dehydrogenase, chloroplastic)
- LOC7475389 (bifunctional 3-dehydroquinate dehydratase/shikimate dehydrogenase, chloroplastic)
- Potri.008G196100

Amino acid metabolism > biosynthesis > shikimate family > shikimate pathway > shikimate kinase (4):
- LOC7474813 (shikimate kinase, chloroplastic)
- LOC18107134 (probable inactive shikimate kinase like 1, chloroplastic)
- LOC7468745 (shikimate kinase 3, chloroplastic)
- LOC7486337 (shikimate kinase 1, chloroplastic)

Amino acid metabolism > biosynthesis > shikimate family > shikimate pathway > 5-enolpyruvyl-shikimate 3-phosphate (EPSP) synthase (2):
- LOC18105206 (3-phosphoshikimate 1-carboxyvinyltransferase 2)
- LOC7453965 (3-phosphoshikimate 1-carboxyvinyltransferase 2)

Amino acid metabolism > biosynthesis > shikimate family > shikimate pathway > chorismate synthase (2):
- LOC7457872 (chorismate synthase, chloroplastic)
- LOC7468413 (chorismate synthase, chloroplastic)

Identifier: 4.1.5.1
Parent bin: Amino acid metabolism > biosynthesis > shikimate family
Child terms with annotated genes: Amino acid metabolism > biosynthesis > shikimate family > shikimate pathway > 3-deoxy-D-arabino-heptulosonate 7-phosphate (DAHP) synthase (5); Amino acid metabolism > biosynthesis > shikimate family > shikimate pathway > 3-dehydroquinate synthase (1); Amino acid metabolism > biosynthesis > shikimate family > shikimate pathway > 3-dehydroquinate dehydratase and shikimate dehydrogenase (6); Amino acid metabolism > biosynthesis > shikimate family > shikimate pathway > shikimate kinase (4); Amino acid metabolism > biosynthesis > shikimate family > shikimate pathway > 5-enolpyruvyl-shikimate 3-phosphate (EPSP) synthase (2); Amino acid metabolism > biosynthesis > shikimate family > shikimate pathway > chorismate synthase (2)
